# Purine metabolism - Lolium rigidum (rigid ryegrass)
KEGG pathway lrd00230
Organism: Lolium rigidum (rigid ryegrass) (Eukaryotes > Plants > Monocots > Grass family)
Genes are placed on KEGG's reference pathway by orthology. The organism may not use every step.
Class: Metabolism > Nucleotide metabolism

## De novo purine biosynthesis, PRPP + glutamine => IMP (module M00048, complete in this genome)
1. 5-Phospho-alpha-D-ribose 1-diphosphate + L-Glutamine => 5-Phosphoribosylamine. 5-Phosphoribosylamine + Diphosphate + L-Glutamate <=> L-Glutamine + 5-Phospho-alpha-D-ribose 1-diphosphate + H2O (R01072, EC 2.4.2.14). Catalysed by amidophosphoribosyltransferase: 124650157, 124666658, 124667813.
2. 5-Phosphoribosylamine => 5'-Phosphoribosylglycinamide. ATP + 5-Phosphoribosylamine + Glycine <=> ADP + Orthophosphate + 5'-Phosphoribosylglycinamide (R04144, EC 6.3.4.13). Catalysed by phosphoribosylamine---glycine ligase: 124665168, 124699605, 124703623.
3. 5'-Phosphoribosylglycinamide => 5'-Phosphoribosyl-N-formylglycinamide. 10-Formyltetrahydrofolate + 5'-Phosphoribosylglycinamide <=> Tetrahydrofolate + 5'-Phosphoribosyl-N-formylglycinamide (R04325, EC 2.1.2.2). Catalysed by phosphoribosylglycinamide formyltransferase: 124691722, 124696122.
4. 5'-Phosphoribosyl-N-formylglycinamide => 2-(Formamido)-N1-(5'-phosphoribosyl)acetamidine. ATP + 5'-Phosphoribosyl-N-formylglycinamide + L-Glutamine + H2O <=> ADP + Orthophosphate + 2-(Formamido)-N1-(5'-phosphoribosyl)acetamidine + L-Glutamate (R04463, EC 6.3.5.3). Catalysed by phosphoribosylformylglycinamidine synthase: 124669885, 124705558.
5. 2-(Formamido)-N1-(5'-phosphoribosyl)acetamidine => Aminoimidazole ribotide. ATP + 2-(Formamido)-N1-(5'-phosphoribosyl)acetamidine <=> ADP + Orthophosphate + Aminoimidazole ribotide (R04208, EC 6.3.3.1). Catalysed by phosphoribosylformylglycinamidine cyclo-ligase: 124701024, 124688651, 124688676.
6. Aminoimidazole ribotide => 5-Carboxyamino-1-(5-phospho-D-ribosyl)imidazole. Reaction R07404. No gene is listed for this step.
7. 5-Carboxyamino-1-(5-phospho-D-ribosyl)imidazole <=> 1-(5-Phospho-D-ribosyl)-5-amino-4-imidazolecarboxylate. Reaction R07405. No gene is listed for this step.
- Alternative to steps 6-7: Aminoimidazole ribotide <=> 1-(5-Phospho-D-ribosyl)-5-amino-4-imidazolecarboxylate. 1-(5-Phospho-D-ribosyl)-5-amino-4-imidazolecarboxylate <=> Aminoimidazole ribotide + CO2 (R04209, EC 4.1.1.21). Catalysed by phosphoribosylaminoimidazole carboxylase: 124661925.
8. 1-(5-Phospho-D-ribosyl)-5-amino-4-imidazolecarboxylate <=> 1-(5'-Phosphoribosyl)-5-amino-4-(N-succinocarboxamide)-imidazole. ATP + 1-(5-Phospho-D-ribosyl)-5-amino-4-imidazolecarboxylate + L-Aspartate <=> ADP + Orthophosphate + 1-(5'-Phosphoribosyl)-5-amino-4-(N-succinocarboxamide)-imidazole (R04591, EC 6.3.2.6). Catalysed by phosphoribosylaminoimidazole-succinocarboxamide synthase: 124652518, 124653234.
9. 1-(5'-Phosphoribosyl)-5-amino-4-(N-succinocarboxamide)-imidazole <=> 1-(5'-Phosphoribosyl)-5-amino-4-imidazolecarboxamide. 1-(5'-Phosphoribosyl)-5-amino-4-(N-succinocarboxamide)-imidazole <=> Fumarate + 1-(5'-Phosphoribosyl)-5-amino-4-imidazolecarboxamide (R04559, EC 4.3.2.2). Catalysed by adenylosuccinate lyase: 124681667, 124702348.
10. 1-(5'-Phosphoribosyl)-5-amino-4-imidazolecarboxamide => 1-(5'-Phosphoribosyl)-5-formamido-4-imidazolecarboxamide. 10-Formyltetrahydrofolate + 1-(5'-Phosphoribosyl)-5-amino-4-imidazolecarboxamide <=> Tetrahydrofolate + 1-(5'-Phosphoribosyl)-5-formamido-4-imidazolecarboxamide (R04560, EC 2.1.2.3). Catalysed by phosphoribosylaminoimidazolecarboxamide formyltransferase / IMP cyclohydrolase: 124689206.
11. 1-(5'-Phosphoribosyl)-5-formamido-4-imidazolecarboxamide <=> IMP. IMP + H2O <=> 1-(5'-Phosphoribosyl)-5-formamido-4-imidazolecarboxamide (R01127, EC 3.5.4.10). Catalysed by phosphoribosylaminoimidazolecarboxamide formyltransferase / IMP cyclohydrolase: 124689206.

## Guanine ribonucleotide biosynthesis, IMP => GDP,GTP (module M00050, complete in this genome)
1. IMP => Xanthosine 5'-phosphate. IMP + NAD+ + H2O <=> Xanthosine 5'-phosphate + NADH + H+ (R01130, EC 1.1.1.205). Catalysed by IMP dehydrogenase: 124680477, 124704448.
2. Xanthosine 5'-phosphate => GMP. ATP + Xanthosine 5'-phosphate + Ammonia <=> AMP + Diphosphate + GMP (R01230, EC 6.3.5.2). Catalysed by GMP synthase (glutamine-hydrolysing): 124685319. Alternatively: ATP + Xanthosine 5'-phosphate + L-Glutamine + H2O <=> AMP + Diphosphate + GMP + L-Glutamate (R01231, EC 6.3.5.2). Catalysed by GMP synthase (glutamine-hydrolysing): 124685319.
3. GMP <=> GDP. ATP + GMP <=> ADP + GDP (R00332, EC 2.7.4.8). Catalysed by guanylate kinase: 124652742, 124682073, 124655055, 124703045, 124703047, 124672698.
4. GDP <=> GTP. ATP + GDP <=> ADP + GTP (R00330, EC 2.7.4.6). Catalysed by nucleoside-diphosphate kinase: 124652387, 124654352, 124670324, 124708896, 124648080.

## Adenine ribonucleotide biosynthesis, IMP => ADP,ATP (module M00049, complete in this genome)
1. IMP => N6-(1,2-Dicarboxyethyl)-AMP. GTP + IMP + L-Aspartate <=> GDP + Orthophosphate + N6-(1,2-Dicarboxyethyl)-AMP (R01135, EC 6.3.4.4). Catalysed by adenylosuccinate synthase: 124701567, 124701573, 124697152, 124697153.
2. N6-(1,2-Dicarboxyethyl)-AMP => AMP. N6-(1,2-Dicarboxyethyl)-AMP <=> Fumarate + AMP (R01083, EC 4.3.2.2). Catalysed by adenylosuccinate lyase: 124681667, 124702348.
3. AMP <=> ADP. ATP + AMP <=> 2 ADP (R00127, EC 2.7.4.3). Catalysed by adenylate kinase: 124681313, 124683108, 124683209, 124670463, 124685411, 124675014, 124695181, 124695212, 124696034, 124691259, 124691304; adenylate kinase: 124654365.
4. ADP <=> ATP. ATP + NDP <=> ADP + Nucleoside triphosphate (R00331, EC 2.7.4.6). Catalysed by nucleoside-diphosphate kinase: 124652387, 124654352, 124670324, 124708896, 124648080.

## Deoxyribonucleotide biosynthesis, ADP/GDP/CDP/UDP => dATP/dGTP/dCTP/dUTP (module M00053, complete in this genome)
1. ADP => dADP. dADP + Thioredoxin disulfide + H2O <=> Thioredoxin + ADP (R02017, EC 1.17.4.1). Catalysed by ribonucleoside-diphosphate reductase subunit M1: 124681805, 124669991, 124688827, 124688835; ribonucleoside-diphosphate reductase subunit M2: 124678627, 124673029, 124675296.
2. dADP <=> dATP. ATP + dADP <=> ADP + dATP (R01137, EC 2.7.4.6). Catalysed by nucleoside-diphosphate kinase: 124652387, 124654352, 124670324, 124708896, 124648080.
3. New starting compound: GDP => dGDP. dGDP + Thioredoxin disulfide + H2O <=> GDP + Thioredoxin (R02019, EC 1.17.4.1). Catalysed by ribonucleoside-diphosphate reductase subunit M1: 124681805, 124669991, 124688827, 124688835; ribonucleoside-diphosphate reductase subunit M2: 124678627, 124673029, 124675296.
4. dGDP <=> dGTP. ATP + dGDP <=> ADP + dGTP (R01857, EC 2.7.4.6). Catalysed by nucleoside-diphosphate kinase: 124652387, 124654352, 124670324, 124708896, 124648080.
5. New starting compound: CDP => dCDP. dCDP + Thioredoxin disulfide + H2O <=> Thioredoxin + CDP (R02024, EC 1.17.4.1). Catalysed by ribonucleoside-diphosphate reductase subunit M1: 124681805, 124669991, 124688827, 124688835; ribonucleoside-diphosphate reductase subunit M2: 124678627, 124673029, 124675296.
6. dCDP => dCTP. ATP + dCDP <=> ADP + dCTP (R02326, EC 2.7.4.6). Catalysed by nucleoside-diphosphate kinase: 124652387, 124654352, 124670324, 124708896, 124648080.
7. New starting compound: UDP => dUDP. dUDP + Thioredoxin disulfide + H2O <=> Thioredoxin + UDP (R02018, EC 1.17.4.1). Catalysed by ribonucleoside-diphosphate reductase subunit M1: 124681805, 124669991, 124688827, 124688835; ribonucleoside-diphosphate reductase subunit M2: 124678627, 124673029, 124675296.
8. dUDP => dUTP. ATP + dUDP <=> ADP + dUTP (R02331, EC 2.7.4.6). Catalysed by nucleoside-diphosphate kinase: 124652387, 124654352, 124670324, 124708896, 124648080.

## Adenine ribonucleotide degradation, AMP => Urate (module M00958, partly present)
1. AMP => IMP. AMP + H2O <=> IMP + Ammonia (R00181, EC 3.5.4.6). Catalysed by AMP deaminase: 124673743, 124673874, 124706361, 124706368.
2. IMP => Inosine. IMP + H2O <=> Inosine + Orthophosphate (R01126, EC 3.1.3.5). Catalysed by 5'/3'-nucleotidase: 124665406, 124677566.
3. From the substrate of step 1: AMP => Adenosine. AMP + H2O <=> Adenosine + Orthophosphate (R00183, EC 3.1.3.5). Catalysed by 5'/3'-nucleotidase: 124665406, 124677566.
4. Adenosine => Inosine. Reaction R01560. No gene is listed for this step.
5. Inosine <=> Hypoxanthine. Reaction R01863. No gene is listed for this step.
6. Hypoxanthine => Xanthine. Hypoxanthine + NAD+ + H2O <=> Xanthine + NADH + H+ (R01768, EC 1.17.1.4). Catalysed by xanthine dehydrogenase/oxidase: 124703440, 124695835. Alternatively: Hypoxanthine + Oxygen + H2O <=> Xanthine + Hydrogen peroxide (R01769, EC 1.17.3.2). Catalysed by xanthine dehydrogenase/oxidase: 124703440, 124695835.
7. Xanthine => Urate. Xanthine + NAD+ + H2O <=> Urate + NADH + H+ (R02103, EC 1.17.1.4). Catalysed by xanthine dehydrogenase/oxidase: 124703440, 124695835. Alternatively: Xanthine + H2O + Oxygen <=> Urate + Hydrogen peroxide (R02107, EC 1.17.3.2). Catalysed by xanthine dehydrogenase/oxidase: 124703440, 124695835.

## Purine degradation, xanthine => urea (module M00546, partly present)
1. Xanthine => Urate. Reaction R02103 (124703440, 124695835), as in step 7 of module M00958. Alternatively: Reaction R02107 (124703440, 124695835), as in step 7 of module M00958.
2. Urate => 5-Hydroxyisourate. Urate + Oxygen + H2O <=> 5-Hydroxyisourate + Hydrogen peroxide (R02106, EC 1.7.3.3). Catalysed by urate oxidase: 124661048, 124661191.
3. 5-Hydroxyisourate => 5-Hydroxy-2-oxo-4-ureido-2,5-dihydro-1H-imidazole-5-carboxylate. 5-Hydroxyisourate + H2O <=> 5-Hydroxy-2-oxo-4-ureido-2,5-dihydro-1H-imidazole-5-carboxylate (R06601, EC 3.5.2.17). Catalysed by 5-hydroxyisourate hydrolase / 2-oxo-4-hydroxy-4-carboxy-5-ureidoimidazoline decarboxylase: 124702565, 124702614.
4. 5-Hydroxy-2-oxo-4-ureido-2,5-dihydro-1H-imidazole-5-carboxylate => (S)-Allantoin. 5-Hydroxy-2-oxo-4-ureido-2,5-dihydro-1H-imidazole-5-carboxylate <=> (S)-Allantoin + CO2 (R06604, EC 4.1.1.97). Catalysed by 5-hydroxyisourate hydrolase / 2-oxo-4-hydroxy-4-carboxy-5-ureidoimidazoline decarboxylase: 124702565, 124702614.
5. (S)-Allantoin <=> Allantoate. Reaction R02425. No gene is listed for this step.
6. Allantoate <=> Urea. Reaction R02422. No gene is listed for this step.

## Further reactions
- GMP => Guanosine. GMP + H2O <=> Guanosine + Orthophosphate (R01227, EC 3.1.3.5). Catalysed by 5'/3'-nucleotidase: 124665406, 124677566.
- D-Ribose 5-phosphate => 5-Phospho-alpha-D-ribose 1-diphosphate. ATP + D-Ribose 5-phosphate <=> AMP + 5-Phospho-alpha-D-ribose 1-diphosphate (R01049, EC 2.7.6.1). Catalysed by ribose-phosphate pyrophosphokinase: 124692008, 124701167, 124681733, 124660285, 124660650, 124691368.
- 1-(5'-Phosphoribosyl)-5-amino-4-imidazolecarboxamide <=> 5-Amino-4-imidazolecarboxyamide. 1-(5'-Phosphoribosyl)-5-amino-4-imidazolecarboxamide + Diphosphate <=> 5-Amino-4-imidazolecarboxyamide + 5-Phospho-alpha-D-ribose 1-diphosphate (R04378, EC 2.4.2.7). Catalysed by adenine phosphoribosyltransferase: 124692667, 124700267, 124652832, 124671595, 124687722.
- Hypoxanthine => IMP. IMP + Diphosphate <=> Hypoxanthine + 5-Phospho-alpha-D-ribose 1-diphosphate (R01132, EC 2.4.2.8). Catalysed by hypoxanthine phosphoribosyltransferase: 124708233, 124647439.
- dAMP <=> dADP. ATP + dAMP <=> ADP + dADP (R01547, EC 2.7.4.3). Catalysed by adenylate kinase: 124681313, 124683108, 124683209, 124670463, 124685411, 124675014, 124695181, 124695212, 124696034, 124691259, 124691304; adenylate kinase: 124654365.
- dAMP <=> Deoxyadenosine. dAMP + H2O <=> Deoxyadenosine + Orthophosphate (R02088, EC 3.1.3.5, 3.1.3.89). Catalysed by 5'/3'-nucleotidase: 124665406, 124677566; 5'-deoxynucleotidase: 124691843, 124665503, 124674340, 124687987.
- Adenine => 8-Hydroxyadenine. Adenine + NAD+ + H2O <=> 8-Hydroxyadenine + NADH + H+ (R12987, EC 1.17.1.4). Catalysed by xanthine dehydrogenase/oxidase: 124703440, 124695835.
- 8-Hydroxyadenine => 2,8-Dihydroxyadenine. 8-Hydroxyadenine + NAD+ + H2O <=> 2,8-Dihydroxyadenine + NADH + H+ (R12988, EC 1.17.1.4). Catalysed by xanthine dehydrogenase/oxidase: 124703440, 124695835.
- 8-Hydroxyadenine => 2,8-Dihydroxyadenine. 8-Hydroxyadenine + H2O + Oxygen <=> 2,8-Dihydroxyadenine + Hydrogen peroxide (R12990, EC 1.17.3.2). Catalysed by xanthine dehydrogenase/oxidase: 124703440, 124695835.
- Adenine => 8-Hydroxyadenine. Adenine + H2O + Oxygen <=> 8-Hydroxyadenine + Hydrogen peroxide (R12989, EC 1.17.3.2). Catalysed by xanthine dehydrogenase/oxidase: 124703440, 124695835.
- AMP <=> Adenine. AMP + Diphosphate <=> Adenine + 5-Phospho-alpha-D-ribose 1-diphosphate (R00190, EC 2.4.2.7). Catalysed by adenine phosphoribosyltransferase: 124692667, 124700267, 124652832, 124671595, 124687722.
- Adenosine <=> AMP. ATP + Adenosine <=> ADP + AMP (R00185, EC 2.7.1.20). Catalysed by adenosine kinase: 124692573, 124692589, 124673946, 124675501.
- Xanthine => Xanthosine 5'-phosphate. Xanthosine 5'-phosphate + Diphosphate <=> Xanthine + 5-Phospho-alpha-D-ribose 1-diphosphate (R02142, EC 2.4.2.8). Catalysed by hypoxanthine phosphoribosyltransferase: 124708233, 124647439.
- Xanthosine 5'-phosphate => Xanthosine. Xanthosine 5'-phosphate + H2O <=> Xanthosine + Orthophosphate (R02719, EC 3.1.3.5). Catalysed by 5'/3'-nucleotidase: 124665406, 124677566.
- Allantoate => (S)-Ureidoglycine. Allantoate + H2O <=> (S)-Ureidoglycine + Ammonia + CO2 (R02423, EC 3.5.3.9). Catalysed by allantoate deiminase: 124699956, 124700130.
- (S)-Ureidoglycine => (S)-Ureidoglycolate. (S)-Ureidoglycine + H2O <=> (S)-Ureidoglycolate + Ammonia (R05554, EC 3.5.3.26). Catalysed by (S)-ureidoglycine aminohydrolase: 124677596, 124669823.
- (S)-Ureidoglycolate <=> Ammonia + CO2 + Glyoxylate. (S)-Ureidoglycolate + H2O <=> Glyoxylate + 2 Ammonia + CO2 (R00469, EC 3.5.1.116). Catalysed by ureidoglycolate amidohydrolase: 124652565, 124655679.
- Urea => HCO3- + Ammonia. Urea + 2 H2O <=> HCO3- + 2 Ammonia (R13420, EC 3.5.1.5). Catalysed by urease: 124680824.
- ADP => AMP. ADP + H2O <=> AMP + Orthophosphate (R00122, EC 3.6.1.5). Catalysed by apyrase: 124682549, 124702510; apyrase: 124649809, 124681545, 124702375, 124672972, 124673422, 124674141, 124675726, 124647286, 124649011.
- ATP => ADP. ATP + H2O <=> ADP + Orthophosphate (R00086, EC 3.6.1.5). Catalysed by apyrase: 124682549, 124702510; apyrase: 124649809, 124681545, 124702375, 124672972, 124673422, 124674141, 124675726, 124647286, 124649011.
- ATP => AMP. ATP + H2O <=> AMP + Diphosphate (R00087, EC 3.6.1.9). Catalysed by ectonucleotide pyrophosphatase/phosphodiesterase family member 1/3: 124664908, 124678945, 124670070, 124670147.
- Guanine => GMP. GMP + Diphosphate <=> Guanine + 5-Phospho-alpha-D-ribose 1-diphosphate (R01229, EC 2.4.2.8). Catalysed by hypoxanthine phosphoribosyltransferase: 124708233, 124647439.
- GDP => GMP. GDP + H2O <=> GMP + Orthophosphate (R00328, EC 3.6.1.5). Catalysed by apyrase: 124682549, 124702510; apyrase: 124649809, 124681545, 124702375, 124672972, 124673422, 124674141, 124675726, 124647286, 124649011.
- dGTP => dGMP. dGTP + H2O <=> dGMP + Diphosphate (R01855, EC 3.6.1.-). Catalysed by XTP/dITP diphosphohydrolase: 124650638.
- dGMP <=> Deoxyguanosine. dGMP + H2O <=> Deoxyguanosine + Orthophosphate (R01968, EC 3.1.3.5, 3.1.3.89). Catalysed by 5'/3'-nucleotidase: 124665406, 124677566; 5'-deoxynucleotidase: 124691843, 124665503, 124674340, 124687987.
- dGMP <=> dGDP. ATP + dGMP <=> ADP + dGDP (R02090, EC 2.7.4.8). Catalysed by guanylate kinase: 124652742, 124682073, 124655055, 124703045, 124703047, 124672698.
- N6-Succino-2-amino-2'-deoxyadenylate => dZMP. N6-Succino-2-amino-2'-deoxyadenylate <=> dZMP + Fumarate (R12851, EC 4.3.2.2). Catalysed by adenylosuccinate lyase: 124681667, 124702348.
- dZMP => dZDP. dZMP + ATP <=> dZDP + ADP (R12852, EC 2.7.4.8). Catalysed by guanylate kinase: 124652742, 124682073, 124655055, 124703045, 124703047, 124672698.
- dZDP => dZTP. dZDP + ATP <=> dZTP + ADP (R12853, EC 2.7.4.6). Catalysed by nucleoside-diphosphate kinase: 124652387, 124654352, 124670324, 124708896, 124648080.
- GTP => GDP. GTP + H2O <=> GDP + Orthophosphate (R00335, EC 3.6.1.5). Catalysed by apyrase: 124682549, 124702510; apyrase: 124649809, 124681545, 124702375, 124672972, 124673422, 124674141, 124675726, 124647286, 124649011.
- GTP => GMP. GTP + H2O <=> GMP + Diphosphate (R00426, EC 3.6.1.9). Catalysed by ectonucleotide pyrophosphatase/phosphodiesterase family member 1/3: 124664908, 124678945, 124670070, 124670147.
- GTP => Guanosine 3'-diphosphate 5'-triphosphate. ATP + GTP <=> AMP + Guanosine 3'-diphosphate 5'-triphosphate (R00429, EC 2.7.6.5). Catalysed by GTP pyrophosphokinase: 124651941, 124681731, 124702423, 124687798, 124674326, 124707190, 124675743.
- GTP => 3',5'-Cyclic GMP. GTP <=> 3',5'-Cyclic GMP + Diphosphate (R00434, EC 4.6.1.2). Catalysed by phytosulfokine receptor 1: 124692564, 124681147.
- P1,P3-Bis(5'-adenosyl) triphosphate => ADP. P1,P3-Bis(5'-adenosyl) triphosphate + H2O <=> ADP + AMP (R00187, EC 3.6.1.29). Catalysed by bis(5'-adenosyl)-triphosphatase: 124653715, 124654400, 124654587, 124703269.
- ITP => IDP. ITP + H2O <=> IDP + Orthophosphate (R00719, EC 3.6.1.5). Catalysed by apyrase: 124682549, 124702510; apyrase: 124649809, 124681545, 124702375, 124672972, 124673422, 124674141, 124675726, 124647286, 124649011.
- IDP <=> ITP. ATP + IDP <=> ADP + ITP (R00722, EC 2.7.4.6). Catalysed by nucleoside-diphosphate kinase: 124652387, 124654352, 124670324, 124708896, 124648080.
- ITP => IMP. ITP + H2O <=> IMP + Diphosphate (R00720, EC 3.6.1.66). Catalysed by XTP/dITP diphosphohydrolase: 124650638.
- IDP => IMP. IDP + H2O <=> IMP + Orthophosphate (R00961, EC 3.6.1.5). Catalysed by apyrase: 124682549, 124702510; apyrase: 124649809, 124681545, 124702375, 124672972, 124673422, 124674141, 124675726, 124647286, 124649011.
- ADP-ribose => D-Ribose 5-phosphate. ADP-ribose + H2O <=> AMP + D-Ribose 5-phosphate (R01054, EC 3.6.1.13, 3.6.1.53). Catalysed by manganese-dependent ADP-ribose/CDP-alcohol diphosphatase: 124680375, 124652517, 124672775; ADP-ribose/FAD diphosphatase: 124654883, 124655677; ADP-ribose/NAD+ diphosphatase: 124702592, 124696396.
- ADP-ribose => alpha-D-Ribose 1-phosphate. ADP-ribose + H2O <=> alpha-D-Ribose 1-phosphate + AMP (R01885, EC 3.6.1.21). Catalysed by ADP-sugar diphosphatase: 124668302.
- alpha-D-Ribose 1-phosphate <=> D-Ribose 5-phosphate (R01057, EC 5.4.2.2). Catalysed by phosphoglucomutase: 124649971, 124704075, 124704092.
- XTP => Xanthosine 5'-phosphate. XTP + H2O <=> Xanthosine 5'-phosphate + Diphosphate (R02720, EC 3.6.1.66). Catalysed by XTP/dITP diphosphohydrolase: 124650638.
- dIDP <=> dITP. ATP + dIDP <=> ADP + dITP (R03530, EC 2.7.4.6). Catalysed by nucleoside-diphosphate kinase: 124652387, 124654352, 124670324, 124708896, 124648080.
- dITP => 2'-Deoxyinosine 5'-phosphate. dITP + H2O <=> 2'-Deoxyinosine 5'-phosphate + Diphosphate (R03531, EC 3.6.1.66). Catalysed by XTP/dITP diphosphohydrolase: 124650638.
- 3'-AMP => Adenosine. 3'-AMP + H2O <=> Adenosine + Orthophosphate (R01562, EC 3.1.3.6). Catalysed by 5'/3'-nucleotidase: 124665406, 124677566.
- Guanosine 3'-phosphate => Guanosine. Guanosine 3'-phosphate + H2O <=> Guanosine + Orthophosphate (R02148, EC 3.1.3.6). Catalysed by 5'/3'-nucleotidase: 124665406, 124677566.
- Sulfate => Adenylyl sulfate. ATP + Sulfate <=> Diphosphate + Adenylyl sulfate (R00529, EC 2.7.7.4). Catalysed by 3'-phosphoadenosine 5'-phosphosulfate synthase: 124679324, 124672134, 124704285, 124697479.
- Adenylyl sulfate => 3'-Phosphoadenylyl sulfate. ATP + Adenylyl sulfate <=> ADP + 3'-Phosphoadenylyl sulfate (R00509, EC 2.7.1.25). Catalysed by adenylylsulfate kinase: 124699002, 124699006, 124673643, 124675470, 124696112, 124696428; 3'-phosphoadenosine 5'-phosphosulfate synthase: 124679324, 124672134, 124704285, 124697479.

## Compounds on the reference map, across all species
ATP; ADP; CO2; Ammonia; AMP; GDP; Glycine; DNA; GTP; RNA; Glyoxylate; 3'-Phosphoadenylyl sulfate; Adenosine 3',5'-bisphosphate; Sulfate; L-Glutamine; ITP; Urea; IDP; D-Ribose 5-phosphate; 5-Phospho-alpha-D-ribose 1-diphosphate; IMP; dATP; GMP; Adenine; Carbamoyl phosphate; dADP; Oxalate; Adenosine; Adenylyl sulfate; Guanine; Hypoxanthine; dGTP; HCO3-; Inosine; ADP-ribose; Deoxyguanosine; dAMP; dGDP; dGMP; Urate; Xanthine; Guanosine; Allantoate; Deoxyadenosine; 3',5'-Cyclic AMP; (S)-Ureidoglycolate; alpha-D-Ribose 1-phosphate; Xanthosine 5'-phosphate; XTP; Oxalureate; 3',5'-Cyclic GMP; Guanosine 3',5'-bis(diphosphate); P1,P4-Bis(5'-adenosyl)tetraphosphate; P1,P4-Bis(5'-guanosyl) tetraphosphate; dIDP; dITP; 3'-AMP; Oxamate; Xanthosine; (S)-Ureidoglycine; (R)(-)-Allantoin; (S)-Allantoin; 2',3'-Cyclic AMP; N-Formiminoglycine; 5-Phosphoribosylamine; Aminoimidazole ribotide; Adenosine tetraphosphate; Inosine 5'-tetraphosphate; N6-(1,2-Dicarboxyethyl)-AMP; 5'-Phosphoribosylglycinamide; 5-Amino-4-imidazolecarboxyamide; 5'-Phosphoribosyl-N-formylglycinamide; P1,P4-Bis(5'-xanthosyl) tetraphosphate; Guanosine 3'-diphosphate 5'-triphosphate; 2-(Formamido)-N1-(5'-phosphoribosyl)acetamidine; 1-(5'-Phosphoribosyl)-5-amino-4-imidazolecarboxamide; 1-(5'-Phosphoribosyl)-5-formamido-4-imidazolecarboxamide; 1-(5-Phospho-D-ribosyl)-5-amino-4-imidazolecarboxylate; 1-(5'-Phosphoribosyl)-5-amino-4-(N-succinocarboxamide)-imidazole; 5-Aminoimidazole; Deoxyinosine; Urate-3-ribonucleoside; 5-Ureido-4-imidazole carboxylate; 5-Amino-4-imidazole carboxylate; Acetyl adenylate; Guanosine 3'-phosphate; 2',3'-Cyclic GMP; Imidazolone; 2'-Deoxyinosine 5'-phosphate; P1,P3-Bis(5'-adenosyl) triphosphate; 5'-Benzoylphosphoadenosine; 5'-Butyrylphosphoinosine; 5-Hydroxyisourate; 5-Hydroxy-2-oxo-4-ureido-2,5-dihydro-1H-imidazole-5-carboxylate; 5-Carboxyamino-1-(5-phospho-D-ribosyl)imidazole; N6-Succino-2-amino-2'-deoxyadenylate; dZMP; dZDP; dZTP; 8-Hydroxyadenine; 2,8-Dihydroxyadenine

## Modules complete in this genome
- De novo purine biosynthesis, PRPP + glutamine => IMP (M00048)
- Adenine ribonucleotide biosynthesis, IMP => ADP,ATP (M00049)
- Guanine ribonucleotide biosynthesis, IMP => GDP,GTP (M00050)
- Deoxyribonucleotide biosynthesis, ADP/GDP/CDP/UDP => dATP/dGTP/dCTP/dUTP (M00053)
- PRPP biosynthesis, ribose-5P => PRPP (M00005)

## Related pathways
- Pentose phosphate pathway; Arginine biosynthesis; Alanine, aspartate and glutamate metabolism; Glycine, serine and threonine metabolism; Histidine metabolism; Glyoxylate and dicarboxylate metabolism; Thiamine metabolism; Riboflavin metabolism; Folate biosynthesis
